Organism: Tarenaya hassleriana
Source: MapMan bin assignment (PLAZA 5.0)

Subgroup 1 (2):
THA.LOC104823649, THA.LOC104809607

Subgroup 2 (13):
THA.LOC104824051, THA.LOC104800034, THA.LOC104801371, THA.LOC104802075, THA.LOC104821988, THA.LOC104808472, THA.LOC104817361, THA.LOC104824378, THA.LOC104805215, THA.LOC104804915, THA.LOC104809325, THA.LOC104823613, THA.LOC104820984

Subgroup 3 (12):
THA.LOC104801380 THA.LOC104825863 THA.LOC104804438 THA.LOC104824401 THA.LOC104819262 THA.LOC104809598 THA.LOC104826922 THA.LOC104816362 THA.LOC104800182 THA.LOC104817037 THA.LOC104826728 THA.LOC104819136

Subgroup 4 (5):
THA.LOC104807025, THA.LOC104810391, THA.LOC104816059, THA.LOC104823015, THA.LOC104825128

3,5-bisphosphate scaffold protein (2):
THA.LOC104805083, THA.LOC104824128

MapMan bin: Multi-process regulation > phosphatidylinositol and inositol phosphate system > biosynthesis > phosphatidylinositol kinase activities
Identifier: 27.5.1.4
Parent bin: Multi-process regulation > phosphatidylinositol and inositol phosphate system > biosynthesis
Child terms with annotated genes: Multi-process regulation > phosphatidylinositol and inositol phosphate system > biosynthesis > phosphatidylinositol kinase activities > phosphatidylinositol 3-kinase (VPS34) (2); Multi-process regulation > phosphatidylinositol and inositol phosphate system > biosynthesis > phosphatidylinositol kinase activities > phosphatidylinositol 4-kinase activities (13); Multi-process regulation > phosphatidylinositol and inositol phosphate system > biosynthesis > phosphatidylinositol kinase activities > phosphatidylinositol 4-phosphate 5-kinase (PIP5K) (12); Multi-process regulation > phosphatidylinositol and inositol phosphate system > biosynthesis > phosphatidylinositol kinase activities > phosphatidylinositol 3-phosphate 5-kinase (FAB1) (5); Multi-process regulation > phosphatidylinositol and inositol phosphate system > biosynthesis > phosphatidylinositol kinase activities > phosphatidylinositol 3,5-bisphosphate biosynthesis scaffold protein (VAC14) (2)
